# Phytohormone action > jasmonic acid > biosynthesis > allene oxidase synthase (AOS)

Organism: Eucalyptus grandis
Source: MapMan bin assignment (PLAZA 5.0)

Genes assigned to this bin (7):
- LOC104448700 (allene oxide synthase 1, chloroplastic)
- LOC104452666 (allene oxide synthase 3)
- LOC104454962 (allene oxide synthase 3)
- LOC104452667 (allene oxide synthase 3)
- Eucgr.G00504
- LOC108960799 (allene oxide synthase 3-like)
- Eucgr.G01537

Identifier: 11.7.1.3
Parent bin: Phytohormone action > jasmonic acid > biosynthesis
